Nudt9
Organism: Mus musculus (translated from human by orthology)
Evidence: text mining, prediction, high-throughput screens or automatic expansion of pathway diagrams; not curated as such by hand
Identifier: Q8BVU5
Protein name: ADP-ribose pyrophosphatase

Text-mined or predicted regulation:
- Transcription factors without a cited paper, each regulates transcription of Nudt9: Ctcf [ARACNe-GTEx, PAZAR, DoRothEA confidence D]; E2f4, Egr1, Esr1, Ets1, Fos, Foxa1, Gata2, Gata3, Hnf4a, Mitf, Stat1, Tfap2c [PAZAR, DoRothEA confidence D]